Coenzyme A biosynthesis in Seonamhaeicola marinus

Class: Cofactor biosynthesis. Proteins placed by automatic annotation (unreviewed entries).

Sub-pathway: CoA from (R)-pantothenate
Step 1 of 5: pantothenate kinase (EC 2.7.1.33). Genes: FUA24_10615 (A0A5D0I5C7), coaX (FUA24_02690, A0A5D0JB76)
  (R)-pantothenate + ATP = (R)-4'-phosphopantothenate + ADP + H(+) [RHEA:16373]
Step 3 of 5: phosphopantothenoylcysteine decarboxylase (EC 4.1.1.36); phosphopantothenate--cysteine ligase (CTP) (EC 6.3.2.5). Genes: coaBC (FUA24_18125, A0A5D0HJN0)
  N-[(R)-4-phosphopantothenoyl]-L-cysteine + H(+) = (R)-4'-phosphopantetheine + CO2 [RHEA:16793]
  (R)-4'-phosphopantothenate + L-cysteine + CTP = N-[(R)-4-phosphopantothenoyl]-L-cysteine + CMP + diphosphate + H(+) [RHEA:19397]
Step 4 of 5: pantetheine-phosphate adenylyltransferase (EC 2.7.7.3). Genes: coaD (FUA24_24370, A0A5D0H6P1)
  (R)-4'-phosphopantetheine + ATP + H(+) = 3'-dephospho-CoA + diphosphate [RHEA:19801]
Step 5 of 5: dephospho-CoA kinase (EC 2.7.1.24). Genes: coaE (FUA24_18155, A0A5D0HJE3)
  3'-dephospho-CoA + ATP = ADP + CoA + H(+) [RHEA:18245]
